UDP-alpha-D-glucuronate biosynthesis in Sulfuricaulis limicola

Class: Nucleotide-sugar biosynthesis. Proteins placed by automatic annotation (unreviewed entries).

Sub-pathway: UDP-alpha-D-glucuronate from UDP-alpha-D-glucose
Step 1 of 1: UDP-glucose 6-dehydrogenase (EC 1.1.1.22). Genes: SCL_1231 (A0A1B4XFH1)
  UDP-alpha-D-glucose + 2 NAD(+) + H2O = UDP-alpha-D-glucuronate + 2 NADH + 3 H(+) [RHEA:23596]
